MapMan bin: Vesicle trafficking > post-Golgi trafficking > vesicle tethering > RAB-GTPase membrane association > RAB-GDI displacement factor (GDF) activities > H-class Rab-GDF protein
Species: Erigeron canadensis
Database: MapMan bin assignment (PLAZA 5.0)
Identifier: 22.3.4.4.3.3
Parent bin: Vesicle trafficking > post-Golgi trafficking > vesicle tethering > RAB-GTPase membrane association > RAB-GDI displacement factor (GDF) activities

Genes assigned to this bin (1):
- ECA234G3281
